# Protein biosynthesis > ribosome biogenesis > large ribosomal subunit (LSU) > LSU processome > pre-60S ribosomal subunit nuclear assembly > assembly factor (NSA1)

Organism: Arabidopsis thaliana
Source: MapMan bin assignment (PLAZA 5.0)

Genes assigned to this bin (1):
- AT1G29320 (Transducin/WD40 repeat-like superfamily protein)

Identifier: 17.1.2.2.1.3
Parent bin: Protein biosynthesis > ribosome biogenesis > large ribosomal subunit (LSU) > LSU processome > pre-60S ribosomal subunit nuclear assembly
